UDP-D-glucuronate biosynthesis (from myo-inositol)

Organism: Citrullus lanatus
Source: Plant Reactome R-CLA-1119431

Inferred computationally, by protein orthology, from the curated rice pathway; names of forms and residue numbers follow that pathway's proteins.

Parent pathway: Carbohydrate metabolism

Steps in order:

(1) Myo-inositol oxygenase
Inputs: O2 + Ins
Outputs: H2O + GlcA
Takes place in: cytosol
Catalysed by: Cla016814, inositol oxygenase activity (EC 1.13.99.1)
Where:
  Ins = myo-inositol
  GlcA = D-glucuronate
Followed by: step 2

(2) Glucuronokinase
Inputs: GlcA + ATP
Outputs: alpha-D-glucuronate 1-phosphate + ADP
Takes place in: cytosol
Catalysed by: Cla004630, glucuronokinase activity (EC 2.7.1.43)
Where:
  alpha-D-glucuronate 1-phosphate = D-glucuronate 1-phosphate
Followed by: step 3

(3) Glucuronate-1-phosphate uridylyltransferase
Inputs: alpha-D-glucuronate 1-phosphate + UTP
Outputs: UDP-GlcA + PPi
Takes place in: cytosol
Catalysed by: Cla013902, glucuronate-1-phosphate uridylyltransferase activity (EC 2.7.7.44)
Where:
  UDP-GlcA = UDP-alpha-D-glucuronate(3-)

Participating genes (3): Cla004630, Cla013902, Cla016814